# Ether lipid metabolism - Desulfuromonas sp. DDH964
KEGG pathway deu00565
Organism: Desulfuromonas sp. DDH964 (Prokaryotes > Bacteria > Thermodesulfobacteriota > Desulfuromonas)
Genes are placed on KEGG's reference pathway by orthology. The organism may not use every step.
Class: Metabolism > Lipid metabolism

[Reactions]
  O-1-Alk-1-enyl-2-acyl-sn-glycero-3-phosphoethanolamine => 1-(1-Alkenyl)-sn-glycero-3-phosphoethanolamine. O-1-Alk-1-enyl-2-acyl-sn-glycero-3-phosphoethanolamine + H2O <=> 1-(1-Alkenyl)-sn-glycero-3-phosphoethanolamine + Carboxylate (R07379, EC 3.1.1.4). Catalysed by phospholipase A1/A2: pldA (DBW_0487).
  O-1-Alk-1-enyl-2-acyl-sn-glycero-3-phosphoethanolamine => 2-Acyl-1-(1-alkenyl)-sn-glycero-3-phosphate. O-1-Alk-1-enyl-2-acyl-sn-glycero-3-phosphoethanolamine + H2O <=> 2-Acyl-1-(1-alkenyl)-sn-glycero-3-phosphate + Ethanolamine (R07385, EC 3.1.4.4). Catalysed by phospholipase D1/2: DBW_1976.
  1-Radyl-2-acyl-sn-glycero-3-phosphocholine => 1-Organyl-2-lyso-sn-glycero-3-phosphocholine. 1-Radyl-2-acyl-sn-glycero-3-phosphocholine + H2O <=> 1-Organyl-2-lyso-sn-glycero-3-phosphocholine + Carboxylate (R07387, EC 3.1.1.4). Catalysed by phospholipase A1/A2: pldA.
